Organism: Arsenicibacter rosenii. Proteins placed by automatic annotation (unreviewed entries).

Sub-pathway: IMP from hypoxanthine
Step 1 of 1: hypoxanthine phosphoribosyltransferase (EC 2.4.2.8). Genes: BLX24_11995 (A0A1S2VK28)
  GMP + diphosphate = guanine + 5-phospho-alpha-D-ribose 1-diphosphate [RHEA:25424]
  IMP + diphosphate = hypoxanthine + 5-phospho-alpha-D-ribose 1-diphosphate [RHEA:17973]

Pathway: IMP biosynthesis via salvage pathway (purine metabolism) in Arsenicibacter rosenii.
